One subsystem of 2653933.3 (emmamglass/ProbioticsAndWomensHealth), a genome-scale metabolic model of Citrobacter telavivensis: 7 reactions and 12 genes.
The model file names no subsystems; reactions are grouped by the subsystem or pathway that their identifiers have in BiGG, VMH, KEGG or MetaCyc, so a group may be only a fragment of its pathway.
Gene identifiers with a prefix, such as cth:Cthe_0024, appear to be sequence matches in KEGG and can belong to other species.

reaction | equation | compartment | EC | gene rule | PMID
S-Adenosyl-L-Methionine:Malonyl-Coa O-Methyltransferase | Malonyl-CoA + S-Adenosyl-L-methionine <=> Malonyl-CoA methyl ester + S-Adenosyl-homocysteine | cytosol | 2.1.1.197 | cth:Cthe_0024 or tho:SP60_05695 or cfar:CI104_08280 | -
Pimelyl-[Acyl-Carrier Protein] Methyl Ester Hydrolase | O-[S-(6-methoxycarbonylhexanoyl)pantetheine-4'-phosphoryl]-L-serine(1-) residue + H2O <=> 7-Hydroxy-7-oxoheptanoyl-[acyl-carrier protein] + Methanol | cytosol | 3.1.1.85 | gsu:GSU2628 or cama:F384_18520 | -
6-Carboxyhexanoyl-Coa:L-Alanine C-Carboxyhexanoyltransferase (Decarboxylating) | Pimeloyl-CoA + L-Alanine + H+ <=> 8-Amino-7-oxononanoate + CoA + CO2 | cytosol | 2.3.1.47 | cama:F384_04875 or cama:F384_03545 | -
7,8-diaminonanoate transaminase | S-Adenosyl-L-methionine + 8-Amino-7-oxononanoate <=> S-Adenosyl-4-methylthio-2-oxobutanoate + 7-8-Diaminononanoate | cytosol | 2.6.1.62 | cama:F384_03535 | -
7,8-Diaminononanoate:carbon-dioxide cyclo-ligase | CO2 + 7-8-Diaminononanoate + ATP => Dethiobiotin + ADP + Phosphate + 3 H+ | cytosol | 6.3.3.3 | sgl:SG1466 or caf:AL524_15580 or cir:C2U53_17530 | -
Biotin:CoA ligase (AMP-forming) | BIOT + ATP => Biotinyl-5-AMP + PPi | cytosol | 6.2.1.11, 6.3.4.10, 6.3.4.11 | cama:F384_21870 | -
Biotinyl-5'-AMP:apo-[carboxylase] ligase (AMP-forming) | Apo-[carboxylase] + Biotinyl-5-AMP <=> AMP + 2 H+ + Holo-[carboxylase] | cytosol | 6.3.4.10, 6.3.4.11, 6.3.4.15 | cama:F384_21870 | -

Subsystem: Biotin metabolism